AGORA2 Odoribacter splanchnicus ERR1204067: Citric acid cycle
Organism: Odoribacter splanchnicus ERR1204067
16 reactions and 12 genes.
Reactions are grouped by the subsystem they have in other AGORA2 strains.

1. aconitase (half-reaction A, Citrate hydro-lyase) (ACONTa), EC 4.2.1.3
   Citrate ⇌ cis-Aconitate + H2O  (cytoplasm)

2. aconitase (half-reaction B, Isocitrate hydro-lyase) (ACONTb), EC 4.2.1.3
   cis-Aconitate + H2O ⇌ Isocitrate  (cytoplasm)

3. isocitrate dehydrogenase NAD (ICDHx), EC 1.1.1.41
   Isocitrate + NAD+ ⇌ 2-Oxoglutarate + CO2 + NADH  (cytoplasm)

4. 2-oxoglutarate synthase (rev) (OOR2r), EC 1.2.7.3
   CO2 + Reduced ferredoxin + Succinyl-CoA ⇌ 2-Oxoglutarate + CoA + Oxidized ferredoxin + H+  (cytoplasm)
   Genes: ERR1204067.contigs.RAST.CDS.2625 or ERR1204067.contigs.RAST.CDS.3123 or ERR1204067.contigs.RAST.CDS.2627 or ERR1204067.contigs.RAST.CDS.2626 or ERR1204067.contigs.RAST.CDS.3122 or ERR1204067.contigs.RAST.CDS.2624

5. Isocitrate Dehydrogenase (NADP) (ICDHy), EC 1.1.1.42
   Isocitrate + NADP+ → 2-Oxoglutarate + CO2 + NADPH  (cytoplasm)

6. Oxaloacetate synthase, reversible (OAASr), EC 2.3.3.1, 2.3.3.3, 4.1.3.7
   Citrate + CoA + H+ ⇌ Acetyl-CoA + H2O + Oxaloacetate  (cytoplasm)

7. Malate Dehydrogenase (MDH), EC 1.1.1.299, 1.1.1.37
   L-malate + NAD+ ⇌ H+ + NADH + Oxaloacetate  (cytoplasm)
   Genes: ERR1204067.contigs.RAST.CDS.2518

8. phosphoenolpyruvate carboxykinase (PPCKr), EC 4.1.1.49
   ATP + Oxaloacetate ⇌ ADP + CO2 + Phosphoenolpyruvate  (cytoplasm)
   Genes: ERR1204067.contigs.RAST.CDS.1330

9. succinate dehyrdogenase (SUCD4), EC 1.3.99.1
   FADH2 + Ubiquinone-8 ⇌ FAD + Ubiquinol-8  (cytoplasm)
   Genes: ERR1204067.contigs.RAST.CDS.2583 and ERR1204067.contigs.RAST.CDS.2582

10. fumarate reductase (FRD2), EC 1.3.99.1
   Fumarate + Menaquinol 8 → Menaquinone 8 + Succinate  (cytoplasm)
   Genes: ERR1204067.contigs.RAST.CDS.2582 or (ERR1204067.contigs.RAST.CDS.2582 and ERR1204067.contigs.RAST.CDS.2583)

11. succinate dehydrogenase (SUCD1), EC 1.3.5.2
   FAD + Succinate ⇌ FADH2 + Fumarate  (cytoplasm)
   Genes: unknown gene and ERR1204067.contigs.RAST.CDS.2582 and ERR1204067.contigs.RAST.CDS.2583

12. fumarate reductase (FRD3), EC 1.3.99.1
   2-Demethylmenaquinol 8 + Fumarate → 2-Demethylmenaquinone 8 + Succinate  (cytoplasm)
   Genes: ERR1204067.contigs.RAST.CDS.2582 or (ERR1204067.contigs.RAST.CDS.2582 and ERR1204067.contigs.RAST.CDS.2583)

13. succinate dehydrogenase (irreversible) (SUCDi), EC 1.3.5.2
   Ubiquinone-8 + Succinate → Fumarate + Ubiquinol-8  (cytoplasm)
   Genes: ERR1204067.contigs.RAST.CDS.2582 or (ERR1204067.contigs.RAST.CDS.2583 and ERR1204067.contigs.RAST.CDS.2582)

14. fumarate reductase (FRD7), EC 1.3.99.1
   Fumarate + Ubiquinol-8 → Ubiquinone-8 + Succinate  (cytoplasm)

15. succinyl-CoA synthetase (ADP-forming) (SUCOAS), EC 6.2.1.5
   ATP + CoA + Succinate ⇌ ADP + phosphate + Succinyl-CoA  (cytoplasm)

16. Fumarase (FUM), EC 4.2.1.2
   Fumarate + H2O ⇌ L-malate  (cytoplasm)
   Genes: ERR1204067.contigs.RAST.CDS.1398 or ERR1204067.contigs.RAST.CDS.373

Genes: ERR1204067.contigs.RAST.CDS.2582, ERR1204067.contigs.RAST.CDS.2583, ERR1204067.contigs.RAST.CDS.1398, ERR1204067.contigs.RAST.CDS.373, ERR1204067.contigs.RAST.CDS.2518, ERR1204067.contigs.RAST.CDS.2625, ERR1204067.contigs.RAST.CDS.3123, ERR1204067.contigs.RAST.CDS.2627, ERR1204067.contigs.RAST.CDS.2626, ERR1204067.contigs.RAST.CDS.3122, ERR1204067.contigs.RAST.CDS.2624, ERR1204067.contigs.RAST.CDS.1330